Peptidoglycan biosynthesis in Candidatus Nanopelagicus abundans

Class: Cell wall biogenesis. Proteins placed by automatic annotation (unreviewed entries).

Member: D-alanine--D-alanine ligase (EC 6.3.2.4). Genes: ddl (B1sIIB91_03815, A0A249L524)
  2 D-alanine + ATP = D-alanyl-D-alanine + ADP + phosphate + H(+) [RHEA:11224]
Member: UDP-N-acetylmuramate dehydrogenase (EC 1.3.1.98). Genes: murB (B1sIIB91_00475, A0A249L2Y4)
  UDP-N-acetyl-alpha-D-muramate + NADP(+) = UDP-N-acetyl-3-O-(1-carboxyvinyl)-alpha-D-glucosamine + NADPH + H(+) [RHEA:12248]
Member: glutamate racemase (EC 5.1.1.3). Genes: murI (B1sIIB91_04715, A0A249L5U9)
  L-glutamate = D-glutamate [RHEA:12813]
Member: UDP-N-acetylmuramoyl-L-alanine--D-glutamate ligase (EC 6.3.2.9). Genes: murD (B1sIIB91_03520, A0A249L672)
  UDP-N-acetyl-alpha-D-muramoyl-L-alanine + D-glutamate + ATP = UDP-N-acetyl-alpha-D-muramoyl-L-alanyl-D-glutamate + ADP + phosphate + H(+) [RHEA:16429]
Member: UDP-N-acetylglucosamine 1-carboxyvinyltransferase (EC 2.5.1.7). Genes: murA (B1sIIB91_04570, A0A249L4Z0)
  phosphoenolpyruvate + UDP-N-acetyl-alpha-D-glucosamine = UDP-N-acetyl-3-O-(1-carboxyvinyl)-alpha-D-glucosamine + phosphate [RHEA:18681]
Member: UDP-N-acetylmuramate--L-alanine ligase (EC 6.3.2.8). Genes: murC (B1sIIB91_03505, A0A249L4R8)
  UDP-N-acetyl-alpha-D-muramate + L-alanine + ATP = UDP-N-acetyl-alpha-D-muramoyl-L-alanine + ADP + phosphate + H(+) [RHEA:23372]
Member: UDP-N-acetylmuramoyl-L-alanyl-D-glutamate--2,6-diaminopimelate ligase (EC 6.3.2.13). Genes: murE (B1sIIB91_03535, A0A249L4X2)
  UDP-N-acetyl-alpha-D-muramoyl-L-alanyl-D-glutamate + meso-2,6-diaminopimelate + ATP = UDP-N-acetyl-alpha-D-muramoyl-L-alanyl-gamma-D-glutamyl-meso-2,6-diaminopimelate + ADP + phosphate + H(+) [RHEA:23676]
Member: UDP-N-acetylmuramoyl-tripeptide--D-alanyl-D-alanine ligase (EC 6.3.2.10). Genes: murF (B1sIIB91_03530, A0A249L4F7)
  D-alanyl-D-alanine + UDP-N-acetyl-alpha-D-muramoyl-L-alanyl-gamma-D-glutamyl-meso-2,6-diaminopimelate + ATP = UDP-N-acetyl-alpha-D-muramoyl-L-alanyl-gamma-D-glutamyl-meso-2,6-diaminopimeloyl-D-alanyl-D-alanine + ADP + phosphate + H(+) [RHEA:28374]
Member: phospho-N-acetylmuramoyl-pentapeptide-transferase (EC 2.7.8.13). Genes: mraY (B1sIIB91_03525, A0A249L4P5)
  UDP-N-acetyl-alpha-D-muramoyl-L-alanyl-gamma-D-glutamyl-meso-2,6-diaminopimeloyl-D-alanyl-D-alanine + di-trans,octa-cis-undecaprenyl phosphate = di-trans,octa-cis-undecaprenyl diphospho-N-acetyl-alpha-D-muramoyl-L-alanyl-D-glutamyl-meso-2,6-diaminopimeloyl-D-alanyl-D-alanine + UMP [RHEA:28386]
Member: undecaprenyldiphospho-muramoylpentapeptide beta-N-acetylglucosaminyltransferase (EC 2.4.1.227). Genes: murG (B1sIIB91_03510, A0A249L4X0)
  di-trans,octa-cis-undecaprenyl diphospho-N-acetyl-alpha-D-muramoyl-L-alanyl-D-glutamyl-meso-2,6-diaminopimeloyl-D-alanyl-D-alanine + UDP-N-acetyl-alpha-D-glucosamine = di-trans,octa-cis-undecaprenyl diphospho-[N-acetyl-alpha-D-glucosaminyl-(1->4)]-N-acetyl-alpha-D-muramoyl-L-alanyl-D-glutamyl-meso-2,6-diaminopimeloyl-D-alanyl-D-alanine + UDP + H(+) [RHEA:31227]
